Organism: Lentzea albida. Proteins placed by automatic annotation (unreviewed entries).

Sub-pathway: L-cysteine from L-homocysteine and L-serine
Step 1 of 2: cystathionine beta-synthase (EC 4.2.1.22). Genes: SAMN04488000_101823 (A0A1H9C7A8)
  L-homocysteine + L-serine = L,L-cystathionine + H2O [RHEA:10112]

Pathway: L-cysteine biosynthesis (amino-acid biosynthesis) in Lentzea albida.
